Organism: Haloferax elongans ATCC BAA-1513. Proteins placed by automatic annotation (unreviewed entries).

Sub-pathway: 2-hydroxy-3-oxobutyl phosphate from D-ribulose 5-phosphate
Step 1 of 1: 3,4-dihydroxy-2-butanone-4-phosphate synthase (EC 4.1.99.12). Genes: C453_03824 (M0HWE8)
  D-ribulose 5-phosphate = (2S)-2-hydroxy-3-oxobutyl phosphate + formate + H(+) [RHEA:18457]

Sub-pathway: riboflavin from 2-hydroxy-3-oxobutyl phosphate and 5-amino-6-(D-ribitylamino)uracil
Step 1 of 2: 6,7-dimethyl-8-ribityllumazine synthase (EC 2.5.1.78). Genes: ribH (C453_07103, M0HR34)
  (2S)-2-hydroxy-3-oxobutyl phosphate + 5-amino-6-(D-ribitylamino)uracil = 6,7-dimethyl-8-(1-D-ribityl)lumazine + phosphate + 2 H2O + H(+) [RHEA:26152]

Not placed at a step:
Member: 2,5-diamino-6-(ribosylamino)-4(3H)-pyrimidinone 5'-phosphate reductase (EC 1.1.1.302). Genes: C453_09143 (M0HN08)
  2,5-diamino-6-(1-D-ribitylamino)pyrimidin-4(3H)-one 5'-phosphate + NADP(+) = 2,5-diamino-6-(1-D-ribosylamino)pyrimidin-4(3H)-one 5'-phosphate + NADPH + H(+) [RHEA:27278]
  2,5-diamino-6-(1-D-ribitylamino)pyrimidin-4(3H)-one 5'-phosphate + NAD(+) = 2,5-diamino-6-(1-D-ribosylamino)pyrimidin-4(3H)-one 5'-phosphate + NADH + H(+) [RHEA:27274]

Pathway: riboflavin biosynthesis (cofactor biosynthesis) in Haloferax elongans ATCC BAA-1513.
